# External stimuli response > pathogen > defense mechanisms > WRKY33-dependent plant immunity > WRKY33-activating protein (SIB)

Organism: Phyllostachys edulis
Source: MapMan bin assignment (PLAZA 5.0)

Genes assigned to this bin (6):
- PH02Gene07817
- PH02Gene02375
- PH02Gene07818
- PH02Gene05592
- PH02Gene04517
- PH02Gene37917

Identifier: 26.9.3.3.2
Parent bin: External stimuli response > pathogen > defense mechanisms > WRKY33-dependent plant immunity
